# Phenylalanine metabolism - Puma concolor (puma)
KEGG pathway pcoo00360
Organism: Puma concolor (puma) (Eukaryotes > Animals > Mammals > Carnivora)
The steps and any description are KEGG's general ones. This genome's genes are matched to them by orthology.
Class: Metabolism > Amino acid metabolism

Reactions
  Phenylacetyl-CoA => Phenylacetylglycine. Phenylacetyl-CoA + Glycine <=> Phenylacetylglycine + CoA (R05841, EC 2.3.1.192). Catalysed by glycine N-phenylacetyltransferase: 112865397.
  Phenylpyruvate <=> L-Phenylalanine. L-Phenylalanine + 2-Oxoglutarate <=> Phenylpyruvate + L-Glutamate (R00694, EC 2.6.1.1, 2.6.1.5). Catalysed by tyrosine aminotransferase: TAT (112857410); aspartate aminotransferase, cytoplasmic: GOT1L1 (112858628), GOT1 (112854250); aspartate aminotransferase, mitochondrial: GOT2 (112857593).
  Phenylpyruvate => 2-Hydroxyphenylacetate. Phenylpyruvate + Oxygen <=> 2-Hydroxyphenylacetate + CO2 (R01372, EC 1.13.11.27). Catalysed by 4-hydroxyphenylpyruvate dioxygenase: HPD (112870243).
  Phenylacetaldehyde <=> Phenylacetic acid. Phenylacetaldehyde + NAD+ + H2O <=> Phenylacetic acid + NADH + H+ (R02536, EC 1.2.1.5). Catalysed by aldehyde dehydrogenase (NAD(P)+): ALDH3A1 (112857057), ALDH3B1 (112851976).
  Phenylacetaldehyde <=> Phenylacetic acid. Phenylacetaldehyde + NADP+ + H2O <=> Phenylacetic acid + NADPH + H+ (R02537, EC 1.2.1.5). Catalysed by aldehyde dehydrogenase (NAD(P)+): ALDH3A1, ALDH3B1.
  Phenylpyruvate <=> 2-Hydroxy-3-phenylpropenoate (R01378, EC 5.3.2.1). Catalysed by phenylpyruvate tautomerase: MIF (112870200).
  L-Phenylalanine => Phenylpyruvate. L-Phenylalanine + H2O + Oxygen <=> Phenylpyruvate + Ammonia + Hydrogen peroxide (R00689, EC 1.4.3.2). Catalysed by L-amino-acid oxidase: 112863418, IL4I1 (112850818).
  L-Phenylalanine => Phenethylamine. L-Phenylalanine <=> Phenethylamine + CO2 (R00699, EC 4.1.1.28). Catalysed by aromatic-L-amino-acid/L-tryptophan decarboxylase: DDC (112859582).
  Phenethylamine <=> Phenylacetaldehyde. Phenethylamine + Oxygen + H2O <=> Phenylacetaldehyde + Ammonia + Hydrogen peroxide (R02613, EC 1.4.3.21, 1.4.3.4). Catalysed by monoamine oxidase: MAOA (112871436), 112871511; primary-amine oxidase: 112853990, AOC2 (112854109).
  L-Phenylalanine => L-Tyrosine. Tetrahydrobiopterin + L-Phenylalanine + Oxygen <=> Dihydrobiopterin + L-Tyrosine + H2O (R01795, EC 1.14.16.1). Catalysed by phenylalanine-4-hydroxylase: PAH (112863474).

Compounds on the reference map, across all species
Pyruvate; Acetyl-CoA; Succinate; L-Phenylalanine; L-Tyrosine; Acetaldehyde; Succinyl-CoA; Fumarate; Phenylpyruvate; trans-Cinnamate; Benzoyl-CoA; Phenylacetyl-CoA; 2-Hydroxy-2,4-pentadienoate; Phenylacetaldehyde; 4-Hydroxyphenylacetate; 3-(2-Hydroxyphenyl)propanoate; trans-2-Hydroxycinnamate; alpha-Oxo-benzeneacetic acid; 3-Oxoadipyl-CoA; D-Phenylalanine; 2-Phenylacetamide; 2-Hydroxy-3-phenylpropenoate; N-Acetyl-L-phenylalanine; 4-Hydroxy-2-oxopentanoate; 3-(2,3-Dihydroxyphenyl)propanoate; Phenylacetylglutamine; 2-Hydroxy-6-oxonona-2,4-diene-1,9-dioate; Phenethylamine; 3-Hydroxyphenylacetate; Phenylacetylglycine; Phenyllactate; Phenylpropanoate; 2-Hydroxyphenylacetate; Phenylethyl alcohol; 2,6-Dihydroxyphenylacetate; Phenylacetic acid; 3-(3-Hydroxyphenyl)propanoic acid; cis-3-(Carboxy-ethyl)-3,5-cyclo-hexadiene-1,2-diol; trans-3-Hydroxycinnamate; cis-3-(3-Carboxyethenyl)-3,5-cyclohexadiene-1,2-diol; trans-2,3-Dihydroxycinnamate; 2-Hydroxy-6-ketononatrienedioate; 5-Carboxy-2-pentenoyl-CoA; (3S)-3-Hydroxyadipyl-CoA; Phenylglyoxylyl-CoA; 3-Oxo-5,6-dehydrosuberyl-CoA; 3-Oxo-5,6-dehydrosuberyl-CoA semialdehyde; 2-Oxepin-2(3H)-ylideneacetyl-CoA; 2-(1,2-Epoxy-1,2-dihydrophenyl)acetyl-CoA

Related pathways
  Glycolysis / Gluconeogenesis; Citrate cycle (TCA cycle); Tyrosine metabolism; Phenylalanine, tyrosine and tryptophan biosynthesis
